Fatty Acid Degradation in Aeromonas bestiarum
Subsystem of Aeromonas_bestiarum_S6_bc6__testmultiplegenomes_RAST_fbamodel_SEED_model (TheMEMOLab/SalmonMicrobialGenomeAtlas_SMGA), a genome-scale metabolic model of Aeromonas bestiarum. It holds 12 reactions and 11 genes.
The model file names no subsystems; reactions are grouped by the subsystem or pathway that their identifiers have in BiGG, VMH, KEGG or MetaCyc, so a group may be only a fragment of its pathway.

- 2 Acetyl-CoA => CoA + Acetoacetyl-CoA in the cytosol_0. Acetyl-CoA:acetyl-CoA C-acetyltransferase (EC 2.3.1.9), encoded by Aeromonas_bestiarum_S6_bc6__testmultiplegenomes.RAST.CDS.1341 or (Aeromonas_bestiarum_S6_bc6__testmultiplegenomes.RAST.CDS.1444 or Aeromonas_bestiarum_S6_bc6__testmultiplegenomes.RAST.CDS.1341 or Aeromonas_bestiarum_S6_bc6__testmultiplegenomes.RAST.CDS.3547) or Aeromonas_bestiarum_S6_bc6__testmultiplegenomes.RAST.CDS.1309.
- NAD + (S)-3-Hydroxybutyryl-CoA <=> NADH + H+ + Acetoacetyl-CoA in the cytosol_0. (S)-3-Hydroxybutanoyl-CoA:NAD+ oxidoreductase (EC 1.1.1.211, 1.1.1.35), encoded by (Aeromonas_bestiarum_S6_bc6__testmultiplegenomes.RAST.CDS.3546 or Aeromonas_bestiarum_S6_bc6__testmultiplegenomes.RAST.CDS.1443) or (Aeromonas_bestiarum_S6_bc6__testmultiplegenomes.RAST.CDS.1025 or Aeromonas_bestiarum_S6_bc6__testmultiplegenomes.RAST.CDS.4330 or Aeromonas_bestiarum_S6_bc6__testmultiplegenomes.RAST.CDS.1443 or Aeromonas_bestiarum_S6_bc6__testmultiplegenomes.RAST.CDS.3546).
- (S)-3-Hydroxybutyryl-CoA => H2O + Crotonyl-CoA in the cytosol_0. (S)-3-Hydroxybutanoyl-CoA hydro-lyase (EC 4.2.1.-, 4.2.1.17, 4.2.1.55), encoded by (Aeromonas_bestiarum_S6_bc6__testmultiplegenomes.RAST.CDS.1025 or Aeromonas_bestiarum_S6_bc6__testmultiplegenomes.RAST.CDS.4330 or Aeromonas_bestiarum_S6_bc6__testmultiplegenomes.RAST.CDS.3546 or Aeromonas_bestiarum_S6_bc6__testmultiplegenomes.RAST.CDS.1443) or Aeromonas_bestiarum_S6_bc6__testmultiplegenomes.RAST.CDS.1041.
- Crotonyl-CoA + FADH2 => FAD + H+ + Butyryl-CoA in the cytosol_0. Butanoyl-CoA:oxygen 2-oxidoreductase (EC 1.3.3.6, 1.3.8.1, 1.3.99.-), encoded by Aeromonas_bestiarum_S6_bc6__testmultiplegenomes.RAST.CDS.284.
- FAD + H+ + Octanoyl-CoA <=> FADH2 + (2E)-Octenoyl-CoA in the cytosol_0. Octanoyl-CoA:oxygen 2-oxidoreductase (EC 1.3.3.6, 1.3.99.-, 1.3.99.13), encoded by Aeromonas_bestiarum_S6_bc6__testmultiplegenomes.RAST.CDS.284 or Aeromonas_bestiarum_S6_bc6__testmultiplegenomes.RAST.CDS.2081.
- FAD + H+ + Lauroyl-CoA <=> FADH2 + (2E)-Dodecenoyl-CoA in the cytosol_0. Lauroyl-CoA:(acceptor) 2,3-oxidoreductase (EC 1.3.3.6, 1.3.99.-, 1.3.99.13), encoded by Aeromonas_bestiarum_S6_bc6__testmultiplegenomes.RAST.CDS.284.
- FAD + H+ + Decanoyl-CoA <=> FADH2 + (2E)-Decenoyl-CoA in the cytosol_0. Decanoyl-CoA:(acceptor) 2,3-oxidoreductase (EC 1.3.3.6, 1.3.99.-, 1.3.99.13), encoded by Aeromonas_bestiarum_S6_bc6__testmultiplegenomes.RAST.CDS.284 or Aeromonas_bestiarum_S6_bc6__testmultiplegenomes.RAST.CDS.2081.
- FAD + H+ + Glutaryl-CoA => CO2 + Crotonyl-CoA + FADH2 in the cytosol_0. Glutaryl-CoA:(acceptor) 2,3-oxidoreductase (decarboxylating) (EC 1.3.99.7), encoded by Aeromonas_bestiarum_S6_bc6__testmultiplegenomes.RAST.CDS.284.
- FAD + H+ + Myristoyl-CoA <=> FADH2 + (2E)-Tetradecenoyl-CoA in the cytosol_0. Tetradecanoyl-CoA:(acceptor) 2,3-oxidoreductase (EC 1.3.3.6, 1.3.99.-, 1.3.99.13), encoded by Aeromonas_bestiarum_S6_bc6__testmultiplegenomes.RAST.CDS.284 or Aeromonas_bestiarum_S6_bc6__testmultiplegenomes.RAST.CDS.2081.
- (S)-3-Hydroxybutyryl-CoA <=> (R)-3-Hydroxybutanoyl-CoA in the cytosol_0. (S)-3-Hydroxybutanoyl-CoA 3-epimerase (EC 5.1.2.3), encoded by Aeromonas_bestiarum_S6_bc6__testmultiplegenomes.RAST.CDS.3546 or Aeromonas_bestiarum_S6_bc6__testmultiplegenomes.RAST.CDS.1443.
- FAD + H+ + Palmitoyl-CoA <=> FADH2 + (2E)-Hexadecenoyl-CoA in the cytosol_0. Palmitoyl-CoA:oxygen 2-oxidoreductase (EC 1.3.3.6, 1.3.8.9, 1.3.99.-), encoded by Aeromonas_bestiarum_S6_bc6__testmultiplegenomes.RAST.CDS.284 or Aeromonas_bestiarum_S6_bc6__testmultiplegenomes.RAST.CDS.2081.
- FAD + H+ + Hexanoyl-CoA <=> FADH2 + (2E)-Hexenoyl-CoA in the cytosol_0. Hexanoyl-CoA:(acceptor) 2,3-oxidoreductase (EC 1.3.3.6, 1.3.8.1, 1.3.99.-), encoded by Aeromonas_bestiarum_S6_bc6__testmultiplegenomes.RAST.CDS.284 or Aeromonas_bestiarum_S6_bc6__testmultiplegenomes.RAST.CDS.2081.